sjapgem S.japonica carotenoid curated: incomplete reductive TCA cycle
Organism: Saccharina japonica
5 reactions and 12 genes.

- (S)-malate <-> fumarate + H2O in the cytosol. fumarase C, encoded by (SJ05770) or (SJ06896).
- NAD+ + (S)-malate <-> oxaloacetate + NADH + H+ in the cytosol. malate dehydrogenase, encoded by (SJ15746) or (SJ05075) or (SJ15523).
- pyruvate + CoA + 2 an oxidized ferredoxin [iron-sulfur] cluster <-> acetyl-CoA + CO2 + 2 a reduced ferredoxin [iron-sulfur] cluster + H+ in the cytosol. pyruvate oxidoreductase, encoded by (SJ09312) or (SJ19470) or (SJ15200).
- pyruvate + hydrogencarbonate + ATP -> H+ + oxaloacetate + ADP + phosphate in the cytosol. pyruvate carboxylase, encoded by (SJ00485) or (SJ12670).
- ATP + succinate + CoA <-> succinyl-CoA + ADP + phosphate in the cytosol. succinyl-CoA synthetase, encoded by (SJ21782) or (SJ03269) or (SJ03269 and SJ21782).

Genes: SJ05770, SJ06896, SJ15746, SJ05075, SJ15523, SJ09312, SJ19470, SJ15200, SJ00485, SJ12670, SJ21782, SJ03269